# Fatty acid biosynthesis - Micrococcus lylae
KEGG pathway mly00061
Organism: Micrococcus lylae (Prokaryotes > Bacteria > Actinomycetota > Micrococcus)
Projected from a reference pathway through KEGG orthologs, so not all of it need apply to this organism.
Only part of this genome's gene assignments is listed here.
Class: Metabolism > Lipid metabolism

[Fatty acid biosynthesis, initiation (module M00082, partly present)]
1) Acetyl-CoA <=> Malonyl-CoA. ATP + Acetyl-CoA + HCO3- <=> ADP + Orthophosphate + Malonyl-CoA (R00742, EC 6.4.1.2). Catalysed by acetyl-CoA/propionyl-CoA/long-chain acyl-CoA carboxylase, biotin carboxylase, biotin carboxyl carrier protein: CJ228_000650, CJ228_007180.
2) Malonyl-CoA => Malonyl-[acyl-carrier protein]. Malonyl-CoA + Acyl-carrier protein <=> CoA + Malonyl-[acyl-carrier protein] (R01626, EC 2.3.1.39). Catalysed by [acyl-carrier-protein] S-malonyltransferase: CJ228_002545.
3) From the substrate of step 1: Acetyl-CoA => Acetyl-[acyl-carrier protein]. Reaction R01624.
4) Acetyl-[acyl-carrier protein] + Malonyl-[acyl-carrier protein] => Acetoacetyl-[acp]. Acetyl-[acyl-carrier protein] + Malonyl-[acyl-carrier protein] <=> Acetoacetyl-[acp] + CO2 + Acyl-carrier protein (R04355, EC 2.3.1.179). Catalysed by 3-oxoacyl-[acyl-carrier-protein] synthase II: CJ228_002530.
Alternative to steps 3-4: Acetyl-CoA + Malonyl-[acyl-carrier protein] => Acetoacetyl-[acp]. Acetyl-CoA + Malonyl-[acyl-carrier protein] <=> Acetoacetyl-[acp] + CoA + CO2 (R10707, EC 2.3.1.180). Catalysed by 3-oxoacyl-[acyl-carrier-protein] synthase III: CJ228_002540.

[Further reactions]
Acetoacetyl-[acp] <=> (3R)-3-Hydroxybutanoyl-[acyl-carrier protein]. (3R)-3-Hydroxybutanoyl-[acyl-carrier protein] + NADP+ <=> Acetoacetyl-[acp] + NADPH + H+ (R04533, EC 1.1.1.100). Catalysed by 3-oxoacyl-[acyl-carrier protein] reductase: CJ228_003520, CJ228_003590, fabG (CJ228_009155).
Butyryl-[acp] + Malonyl-[acyl-carrier protein] => 3-Oxohexanoyl-[acp]. Butyryl-[acp] + Malonyl-[acyl-carrier protein] <=> 3-Oxohexanoyl-[acp] + CO2 + Acyl-carrier protein (R04952, EC 2.3.1.179). Catalysed by 3-oxoacyl-[acyl-carrier-protein] synthase II: CJ228_002530.
3-Oxohexanoyl-[acp] <=> (3R)-3-Hydroxyhexanoyl-[acyl-carrier protein]. (3R)-3-Hydroxyhexanoyl-[acyl-carrier protein] + NADP+ <=> 3-Oxohexanoyl-[acp] + NADPH + H+ (R04953, EC 1.1.1.100). Catalysed by 3-oxoacyl-[acyl-carrier protein] reductase: CJ228_003520, CJ228_003590, fabG.
Hexanoyl-[acp] + Malonyl-[acyl-carrier protein] => 3-Oxooctanoyl-[acp]. Hexanoyl-[acp] + Malonyl-[acyl-carrier protein] <=> 3-Oxooctanoyl-[acp] + CO2 + Acyl-carrier protein (R04957, EC 2.3.1.179). Catalysed by 3-oxoacyl-[acyl-carrier-protein] synthase II: CJ228_002530.
3-Oxooctanoyl-[acp] <=> (3R)-3-Hydroxyoctanoyl-[acyl-carrier protein]. (3R)-3-Hydroxyoctanoyl-[acyl-carrier protein] + NADP+ <=> 3-Oxooctanoyl-[acp] + NADPH + H+ (R04536, EC 1.1.1.100). Catalysed by 3-oxoacyl-[acyl-carrier protein] reductase: CJ228_003520, CJ228_003590, fabG.
Octanoyl-[acp] + Malonyl-[acyl-carrier protein] => 3-Oxodecanoyl-[acp]. Octanoyl-[acp] + Malonyl-[acyl-carrier protein] <=> 3-Oxodecanoyl-[acp] + CO2 + Acyl-carrier protein (R04960, EC 2.3.1.179). Catalysed by 3-oxoacyl-[acyl-carrier-protein] synthase II: CJ228_002530.
3-Oxodecanoyl-[acp] <=> (3R)-3-Hydroxydecanoyl-[acyl-carrier protein]. (3R)-3-Hydroxydecanoyl-[acyl-carrier protein] + NADP+ <=> 3-Oxodecanoyl-[acp] + NADPH (R04534, EC 1.1.1.100). Catalysed by 3-oxoacyl-[acyl-carrier protein] reductase: CJ228_003520, CJ228_003590, fabG.
Decanoyl-[acp] + Malonyl-[acyl-carrier protein] => 3-Oxododecanoyl-[acp]. Decanoyl-[acp] + Malonyl-[acyl-carrier protein] <=> 3-Oxododecanoyl-[acp] + CO2 + Acyl-carrier protein (R04963, EC 2.3.1.179). Catalysed by 3-oxoacyl-[acyl-carrier-protein] synthase II: CJ228_002530.
3-Oxododecanoyl-[acp] <=> (3R)-3-Hydroxydodecanoyl-[acyl-carrier protein]. (3R)-3-Hydroxydodecanoyl-[acyl-carrier protein] + NADP+ <=> 3-Oxododecanoyl-[acp] + NADPH + H+ (R04964, EC 1.1.1.100). Catalysed by 3-oxoacyl-[acyl-carrier protein] reductase: CJ228_003520, CJ228_003590, fabG.
Dodecanoyl-[acyl-carrier protein] + Malonyl-[acyl-carrier protein] => 3-Oxotetradecanoyl-[acp]. Dodecanoyl-[acyl-carrier protein] + Malonyl-[acyl-carrier protein] <=> 3-Oxotetradecanoyl-[acp] + CO2 + Acyl-carrier protein (R04726, EC 2.3.1.179). Catalysed by 3-oxoacyl-[acyl-carrier-protein] synthase II: CJ228_002530.
3-Oxotetradecanoyl-[acp] <=> (3R)-3-Hydroxytetradecanoyl-[acyl-carrier protein]. (3R)-3-Hydroxytetradecanoyl-[acyl-carrier protein] + NADP+ <=> 3-Oxotetradecanoyl-[acp] + NADPH + H+ (R04566, EC 1.1.1.100). Catalysed by 3-oxoacyl-[acyl-carrier protein] reductase: CJ228_003520, CJ228_003590, fabG.
Tetradecanoyl-[acp] + Malonyl-[acyl-carrier protein] => 3-Oxohexadecanoyl-[acp]. Tetradecanoyl-[acp] + Malonyl-[acyl-carrier protein] <=> 3-Oxohexadecanoyl-[acp] + CO2 + Acyl-carrier protein (R04968, EC 2.3.1.179). Catalysed by 3-oxoacyl-[acyl-carrier-protein] synthase II: CJ228_002530.
3-Oxohexadecanoyl-[acp] <=> (3R)-3-Hydroxypalmitoyl-[acyl-carrier protein]. (3R)-3-Hydroxypalmitoyl-[acyl-carrier protein] + NADP+ <=> 3-Oxohexadecanoyl-[acp] + NADPH + H+ (R04543, EC 1.1.1.100). Catalysed by 3-oxoacyl-[acyl-carrier protein] reductase: CJ228_003520, CJ228_003590, fabG.
Hexadecanoic acid => Palmitoyl-CoA. ATP + Hexadecanoic acid + CoA <=> AMP + Palmitoyl-CoA + Diphosphate (R01280, EC 6.2.1.3). Catalysed by long-chain-fatty-acid---CoA ligase: CJ228_000480, CJ228_004690.
Acyl-[acyl-carrier protein] + Malonyl-[acyl-carrier protein] => 3-Oxoacyl-[acyl-carrier protein]. Acyl-[acyl-carrier protein] + Malonyl-[acyl-carrier protein] <=> 3-Oxoacyl-[acyl-carrier protein] + CO2 + Acyl-carrier protein (R02768, EC 2.3.1.179). Catalysed by 3-oxoacyl-[acyl-carrier-protein] synthase II: CJ228_002530.
3-Oxoacyl-[acyl-carrier protein] <=> (3R)-3-Hydroxyacyl-[acyl-carrier protein]. (3R)-3-Hydroxyacyl-[acyl-carrier protein] + NADP+ <=> 3-Oxoacyl-[acyl-carrier protein] + NADPH + H+ (R02767, EC 1.1.1.100). Catalysed by 3-oxoacyl-[acyl-carrier protein] reductase: CJ228_003520, CJ228_003590, fabG.
Hexadecanoyl-[acp] + Malonyl-[acyl-carrier protein] => 3-Oxostearoyl-[acp]. Hexadecanoyl-[acp] + Malonyl-[acyl-carrier protein] <=> 3-Oxostearoyl-[acp] + Acyl-carrier protein + CO2 (R07762, EC 2.3.1.179). Catalysed by 3-oxoacyl-[acyl-carrier-protein] synthase II: CJ228_002530.
3-Oxostearoyl-[acp] <=> (3R)-3-Hydroxyoctadecanoyl-[acyl-carrier protein]. 3-Oxostearoyl-[acp] + NADPH + H+ <=> (3R)-3-Hydroxyoctadecanoyl-[acyl-carrier protein] + NADP+ (R07763, EC 1.1.1.100). Catalysed by 3-oxoacyl-[acyl-carrier protein] reductase: CJ228_003520, CJ228_003590, fabG.
Long-chain fatty acid => Long-chain acyl-CoA. ATP + Long-chain fatty acid + CoA <=> AMP + Diphosphate + Long-chain acyl-CoA (R00390, EC 6.2.1.3). Catalysed by long-chain-fatty-acid---CoA ligase: CJ228_000480, CJ228_004690.

[Modules complete in this genome]
beta-Oxidation, acyl-CoA synthesis (M00086)
